Organism: Mus musculus (translated from human by orthology)

Regulation collected from pathway and interaction resources:
1. Atr activates (majority of sources) or inhibits [this gene product] [ACSN, PhosphoSite, REACH, RLIMS-P, SIGNOR, SPIKE, Sparser, iPTMnet; PMID 11877377, 15459660, 15798197, 17102137, 17116885, 17296725, 17384638, 17582221, 18677104, 19282663, 19622404, 19793801, 19793861, 19841479, 23873943, 24150942, 24553113, 27908669, 32971328, 21558276]
2. Prkdc (DNA-dependent protein kinase catalytic subunit) acts on [this gene product] [ACSN; PMID 15703371, 16697054, 19346677, 19473888, 19772495, 19793861, 19808869, 19841479, 19847258, 20691907, 21175350, 21300785, 21376743]
3. Atm (Serine-protein kinase ATM) activates [this gene product] [ACSN, SPIKE; PMID 11877377, 12607003, 15459660, 15964794, 16163361, 17303408, 19793861, 19841479, 23847781, 21558276]
4. Signalling regulators without a cited paper, each activates [this gene product]: Nek3 [Wang]
5. E2f4 (Transcription factor E2F4) regulates transcription of [this gene product] [HTRIdb; PMID 17531812]
6. Binding partners, no direction known: Rpa2 [BioGRID, HINT, IntAct, Lit-BM-17, SPIKE; PMID 24910198, 32528060, 24126761, 24332808, 19793862]

Target: Smarcal1
Identifier: Q8BJL0
Protein name: SNF2 related chromatin remodeling annealing helicase 1